# Folate biosynthesis - Acidianus sp. HS-5
KEGG pathway acih00790
Organism: Acidianus sp. HS-5 (Prokaryotes > Archaea > Thermoproteota > Acidianus)
Projected from a reference pathway through KEGG orthologs, so not all of it need apply to this organism.
Class: Metabolism > Metabolism of cofactors and vitamins

Molybdenum cofactor biosynthesis, GTP => molybdenum cofactor (module M00880, complete in this genome):
1. GTP => (8S)-3',8-Cyclo-7,8-dihydroguanosine 5'-triphosphate. GTP + S-Adenosyl-L-methionine + Reduced acceptor <=> (8S)-3',8-Cyclo-7,8-dihydroguanosine 5'-triphosphate + 5'-Deoxyadenosine + L-Methionine + Acceptor (R09394, EC 4.1.99.22). Catalysed by GTP 3',8-cyclase: HS5_26780.
2. (8S)-3',8-Cyclo-7,8-dihydroguanosine 5'-triphosphate => Precursor Z. (8S)-3',8-Cyclo-7,8-dihydroguanosine 5'-triphosphate + H2O <=> Precursor Z + Diphosphate (R11372, EC 4.6.1.17). Catalysed by cyclic pyranopterin monophosphate synthase: HS5_18850.
3. Precursor Z => Molybdopterin. Precursor Z + 2 Thiocarboxy-[sulfur-carrier protein] <=> Molybdopterin + 2 Sulfur-carrier protein (R09395, EC 2.8.1.12). Catalysed by MoaE-MoaD fusion protein: HS5_10000.
4. Molybdopterin => Adenylated molybdopterin. ATP + Molybdopterin <=> Diphosphate + Adenylated molybdopterin (R09726, EC 2.7.7.75). Catalysed by molybdopterin adenylyltransferase: HS5_13150.
5. Adenylated molybdopterin => Molybdoenzyme molybdenum cofactor. Adenylated molybdopterin + Molybdate <=> Molybdoenzyme molybdenum cofactor + AMP + H2O (R09735, EC 2.10.1.1). Catalysed by molybdopterin molybdotransferase: HS5_09770, HS5_19190.

PreQ1 biosynthesis, GTP => 7-Aminomethyl-7-deazaguanine (module M00988, partly present):
1. GTP => Formamidopyrimidine nucleoside triphosphate. GTP + H2O <=> Formamidopyrimidine nucleoside triphosphate (R00428, EC 3.5.4.16). Catalysed by GTP cyclohydrolase IA: HS5_26760.
2. Formamidopyrimidine nucleoside triphosphate => 2,5-Diaminopyrimidine nucleoside triphosphate. Formamidopyrimidine nucleoside triphosphate + H2O <=> 2,5-Diaminopyrimidine nucleoside triphosphate + Formate (R05046, EC 3.5.4.16). Catalysed by GTP cyclohydrolase IA: HS5_26760.
3. 2,5-Diaminopyrimidine nucleoside triphosphate <=> 2,5-Diamino-6-(5'-triphosphoryl-3',4'-trihydroxy-2'-oxopentyl)-amino-4-oxopyrimidine (R05048, EC 3.5.4.16). Catalysed by GTP cyclohydrolase IA: HS5_26760.
4. 2,5-Diamino-6-(5'-triphosphoryl-3',4'-trihydroxy-2'-oxopentyl)-amino-4-oxopyrimidine => 7,8-Dihydroneopterin 3'-triphosphate. 7,8-Dihydroneopterin 3'-triphosphate + H2O <=> 2,5-Diamino-6-(5'-triphosphoryl-3',4'-trihydroxy-2'-oxopentyl)-amino-4-oxopyrimidine (R04639, EC 3.5.4.16). Catalysed by GTP cyclohydrolase IA: HS5_26760.
5. 7,8-Dihydroneopterin 3'-triphosphate => 6-Carboxy-5,6,7,8-tetrahydropterin. Reaction R09959. No gene is listed for this step.
6. 6-Carboxy-5,6,7,8-tetrahydropterin => 7-Carboxy-7-carbaguanine. 6-Carboxy-5,6,7,8-tetrahydropterin <=> 7-Carboxy-7-carbaguanine + Ammonia (R10002, EC 4.3.99.3). Catalysed by 7-carboxy-7-deazaguanine synthase: HS5_05860.
7. 7-Carboxy-7-carbaguanine => 7-Cyano-7-carbaguanine. 2 ATP + Ammonia + 7-Carboxy-7-carbaguanine <=> 2 AMP + 2 Diphosphate + 7-Cyano-7-carbaguanine (R09978, EC 6.3.4.20). Catalysed by 7-cyano-7-deazaguanine synthase: HS5_20110, HS5_00330, HS5_05470.
8. 7-Cyano-7-carbaguanine => 7-Aminomethyl-7-carbaguanine. Reaction R07605. No gene is listed for this step.

Further reactions:
- 6-(Hydroxymethyl)-7,8-dihydropterin => 6-Hydroxymethyl-7,8-dihydropterin diphosphate. ATP + 6-(Hydroxymethyl)-7,8-dihydropterin <=> AMP + 6-Hydroxymethyl-7,8-dihydropterin diphosphate (R03503, EC 2.7.6.3). Catalysed by 2-amino-4-hydroxy-6-hydroxymethyldihydropteridine diphosphokinase: HS5_10130.
- 4-(beta-D-Ribofuranosyl)aniline 5'-phosphate + 6-Hydroxymethyl-7,8-dihydropterin diphosphate => N-[(7,8-Dihydropterin-6-yl)methyl]-4-(beta-D-ribofuranosyl)aniline 5'-phosphate. 6-Hydroxymethyl-7,8-dihydropterin diphosphate + 4-(beta-D-Ribofuranosyl)aniline 5'-phosphate <=> N-[(7,8-Dihydropterin-6-yl)methyl]-4-(beta-D-ribofuranosyl)aniline 5'-phosphate + Diphosphate (R10339, EC 2.5.1.105). Catalysed by 7,8-dihydropterin-6-yl-methyl-4-(beta-D-ribofuranosyl)aminobenzene 5'-phosphate synthase: HS5_15040.
- 4a-Hydroxytetrahydrobiopterin => Dihydrobiopterin. 4a-Hydroxytetrahydrobiopterin <=> Dihydrobiopterin + H2O (R04734, EC 4.2.1.96). Catalysed by 4a-hydroxytetrahydrobiopterin dehydratase: HS5_12580.
- Molybdoenzyme molybdenum cofactor => Guanylyl molybdenum cofactor. Molybdoenzyme molybdenum cofactor + GTP <=> Guanylyl molybdenum cofactor + Diphosphate (R11581, EC 2.7.7.77). Catalysed by molybdenum cofactor guanylyltransferase: HS5_19200.
- Molybdoenzyme molybdenum cofactor => Cytidylyl molybdenum cofactor. Molybdoenzyme molybdenum cofactor + CTP <=> Cytidylyl molybdenum cofactor + Diphosphate (R11582, EC 2.7.7.76). Catalysed by molybdenum cofactor cytidylyltransferase: HS5_10340.
- 5-Phospho-alpha-D-ribose 1-diphosphate + 4-Hydroxybenzoate => 4-(beta-D-Ribofuranosyl)phenol 5'-phosphate. 5-Phospho-alpha-D-ribose 1-diphosphate + 4-Hydroxybenzoate <=> 4-(beta-D-Ribofuranosyl)phenol 5'-phosphate + CO2 + Diphosphate (R11102, EC 2.4.2.54). Catalysed by beta-ribofuranosylaminobenzene 5'-phosphate synthase: HS5_26700.

Modules complete in this genome:
- Molybdenum cofactor biosynthesis, GTP => molybdenum cofactor (M00880)
